Organism: Tellurirhabdus rosea U15T, genome GCF_026278345.1 (Bacteroidota); 3 of 4 orthologous groups of one pathway present.

- ProB, Glutamate 5-kinase (COG0263; EC 2.7.2.11): ORG26_RS07630 (WP_266368168.1, 345 aa)
- ProA, Gamma-glutamyl phosphate reductase (COG0014; EC 1.2.1.41): ORG26_RS07635 (WP_266368170.1, 418 aa)
- ProC, Pyrroline-5-carboxylate reductase (COG0345; EC 1.5.1.2): ORG26_RS12190 (WP_266362097.1, 267 aa)
Not found in this genome: OCDMu (COG2423)

Pathway or system: Proline biosynthesis.
